Hydrogen sulfide biosynthesis in Acinetobacter larvae

Class: Sulfur metabolism. Proteins placed by automatic annotation (unreviewed entries).

Sub-pathway: sulfite from sulfate
Step 1 of 3: sulfate adenylyltransferase (EC 2.7.7.4). Genes: cysN (BFG52_04610, A0A1B2LXN7), cysD (BFG52_04605, A0A1B2M3Y8)
  sulfate + ATP + H(+) = adenosine 5'-phosphosulfate + diphosphate [RHEA:18133]
